Clusters of the STRING functional association network
Organism: Nocardia seriolae

Mixed, incl. Histidine kinase, and Host cell endosome: APA97871.1, APA97872.1, APA97873.1, APA97874.1, APA97875.1
Host cell endosome, and Protein dimerization activity: APB00219.1, APB00220.1, APB00221.1, APB00222.1, APB00223.1
Mixed, incl. Transcription regulator LuxR, C-terminal, and Protein of unknown function DUF4389: APA95745.1, APA95746.1, APA96171.1, APA96172.1, APA96173.1, APA96174.1, APA96175.1, APA96877.1, APA96878.1, APA96979.1, APA97187.1, APA98548.1, APA98549.1, APA98702.1, APA98795.1, APA98796.1, APA98797.1, APA99047.1, APB00441.1
Mixed, incl. AAA ATPase domain, and Glycosyl transferase, family 28, C-terminal: APA96171.1, APA96172.1, APA96173.1, APA96174.1, APA96175.1, APA96979.1, APA97187.1, APA98548.1, APA98549.1, APA98795.1, APA98796.1, APA98797.1
Mixed, incl. Glycosyl transferase, family 28, C-terminal, and AAA ATPase domain: APA96174.1, APA96175.1, APA97187.1, APA98795.1, APA98796.1, APA98797.1
Mixed, incl. Lysozyme activity, and AAA ATPase domain: APA96171.1, APA96172.1, APA96173.1, APA96979.1, APA98548.1, APA98549.1
Mixed, incl. Protein of unknown function DUF4389, and Orc1-like, AAA ATPase domain: APA95745.1, APA95746.1, APA98702.1, APA99047.1, APB00441.1
Mixed, incl. Protein of unknown function DUF1707, and PspA/IM30: APA95100.1, APA95101.1, APA95102.1, APA95103.1, APA95104.1, dlaT, APA95106.1, APA98446.1, htpX-2, APA98448.1, APA98449.1, APA98450.1, APA98977.1, APA98978.1, APA99884.1, APB00692.1
Mixed, incl. Protein of unknown function DUF1707, and PspA/IM30: APA95104.1, APA98446.1, htpX-2, APA98448.1, APA98449.1, APA98450.1, APA98977.1, APA98978.1, APA99884.1, APB00692.1
Protein of unknown function DUF1707, and ABC-transporter extension domain: APA95104.1, APA98977.1, APA98978.1, APA99884.1, APB00692.1
Mixed, incl. PspA/IM30, and SHOCT domain: APA98446.1, htpX-2, APA98448.1, APA98449.1, APA98450.1
Mixed, incl. AI-2E family transporter, and Thiazole synthase activity: APA95100.1, APA95101.1, APA95102.1, APA95103.1, dlaT, APA95106.1
Mixed, incl. Cell killing, and NodB homology domain: APA95052.1, APA95053.1, APA95054.1, pdaA, gaoA, APA97901.1, bcsA, APA98212.1, APA98213.1, APA98214.1, APA98215.1, APA98216.1, APA98217.1, APA98218.1, APA98219.1
Galactose oxidase, central domain superfamily, and Enoyl-CoA hydratase, C-terminal: APA98213.1, APA98214.1, APA98215.1, APA98216.1, APA98217.1, APA98218.1
Mixed, incl. NodB homology domain, and Galactose oxidase-like, Early set domain: APA95052.1, APA95053.1, APA95054.1, pdaA, gaoA, APA97901.1, bcsA
Phosphate ion transport, and Polyphosphate kinase complex: APA94268.1, APA94269.1, pstS, APA95472.1, pstA, pstB, phoU, APA96570.1, APA97247.1, APA98543.1, APA98544.1, APA98658.1, fetB, APA99305.1, ppk, APB00585.1, APB01032.1, APB01034.1
Phosphate ion transport: pstS, APA95472.1, pstA, pstB, phoU, APA96570.1, APA97247.1, APA98658.1, fetB, APA99305.1
Phosphate transport: pstS, APA95472.1, pstA, pstB, phoU
Mostly uncharacterized, incl. Ribosomal small subunit binding, and Toxin sequestering activity: APA94198.1, APA94275.1, APA94665.1, APA94927.1, APA94928.1, APA94929.1, APA94930.1, APA94931.1, APA94932.1, APA94933.1, APA95154.1, APA95183.1, APA95519.1, APA95520.1, APA95521.1, vcpO, APA95882.1, APA95883.1, APA96616.1, APA96617.1, APA96658.1, APA96659.1, APA96772.1, APA96774.1, APA96775.1, APA96776.1, APA96777.1, APA96811.1, APA96812.1, APA96868.1, APA96869.1, APA96870.1, APA96871.1, APA97156.1, APA97157.1, APA97782.1, APA97805.1, APA98504.1, APA98534.1, APA98583.1, APA98893.1, APB00303.1, APB00624.1, APB00846.1, APB01087.1, APB01114.1, APB01115.1, APB01116.1, APB01117.1, APB01119.1, APB01448.1
Mostly uncharacterized, incl. Ribosomal small subunit binding, and Toxin sequestering activity: APA94198.1, APA94275.1, APA94665.1, APA94927.1, APA94928.1, APA94929.1, APA94930.1, APA94931.1, APA94932.1, APA94933.1, APA95154.1, APA95183.1, APA95882.1, APA95883.1, APA96616.1, APA96617.1, APA96658.1, APA96659.1, APA96772.1, APA96774.1, APA96775.1, APA96776.1, APA96777.1, APA96868.1, APA96869.1, APA96870.1, APA96871.1, APA97156.1, APA97157.1, APA97782.1, APA97805.1, APA98504.1, APA98534.1, APA98583.1, APA98893.1, APB00303.1, APB00624.1, APB00846.1, APB01087.1, APB01114.1, APB01115.1, APB01116.1, APB01117.1, APB01119.1, APB01448.1
Mostly uncharacterized, incl. Ribosomal small subunit binding, and Toxin sequestering activity: APA94198.1, APA94275.1, APA94665.1, APA94927.1, APA94928.1, APA94929.1, APA94930.1, APA94931.1, APA94932.1, APA94933.1, APA95154.1, APA95183.1, APA95882.1, APA95883.1, APA96616.1, APA96617.1, APA96658.1, APA96659.1, APA96772.1, APA96774.1, APA96775.1, APA96776.1, APA96777.1, APA96868.1, APA96869.1, APA96870.1, APA96871.1, APA97156.1, APA97157.1, APA97782.1, APA97805.1, APA98504.1, APA98534.1, APA98583.1, APA98893.1, APB00303.1, APB00624.1, APB00846.1, APB01087.1, APB01448.1
Mostly uncharacterized, incl. Ribosomal small subunit binding, and Toxin sequestering activity: APA94198.1, APA94275.1, APA94665.1, APA94927.1, APA94928.1, APA94929.1, APA94930.1, APA94931.1, APA94932.1, APA94933.1, APA95154.1, APA95183.1, APA95882.1, APA95883.1, APA96658.1, APA96659.1, APA96772.1, APA96774.1, APA96775.1, APA96776.1, APA96777.1, APA97156.1, APA97157.1, APA97782.1, APA97805.1, APA98504.1, APA98534.1, APA98583.1, APA98893.1, APB00303.1, APB00624.1, APB00846.1, APB01087.1, APB01448.1
Polyketide synthase, ketoreductase domain, and Flavin monooxygenase FMO: APB00296.1, APB00297.1, APB00298.1, APB00299.1, APB00300.1
Mostly uncharacterized, incl. Toxin sequestering activity, and Cytosolic ribosome: APA94198.1, APA94275.1, APA94665.1, APA94927.1, APA94928.1, APA94929.1, APA94930.1, APA94931.1, APA94932.1, APA94933.1, APA95154.1, APA95183.1, APA96658.1, APA96659.1, APA96775.1, APA96776.1, APA96777.1, APA97782.1, APA97805.1, APA98504.1, APA98534.1, APA98583.1, APA98893.1, APB00303.1, APB00624.1, APB00846.1, APB01087.1, APB01448.1
Mostly uncharacterized, incl. Toxin sequestering activity, and Cytosolic ribosome: APA94198.1, APA94275.1, APA94665.1, APA94927.1, APA94928.1, APA94929.1, APA94930.1, APA94931.1, APA94932.1, APA94933.1, APA95154.1, APA95183.1, APA97782.1, APA97805.1, APA98504.1, APA98534.1, APA98583.1, APA98893.1, APB00303.1, APB00624.1, APB00846.1, APB01087.1, APB01448.1
Mixed, incl. Cytosolic ribosome, and DDE transposase sub-family: APA94198.1, APA94275.1, APA94665.1, APA95154.1, APA97782.1, APA97805.1, APA98504.1, APA98534.1, APA98583.1, APA98893.1, APB00303.1, APB00624.1, APB00846.1, APB01087.1, APB01448.1
Mixed, incl. Cytosolic ribosome, and Core-binding (CB) domain: APA94275.1, APA97782.1, APA98504.1, APA98534.1, APA98893.1, APB00624.1, APB01087.1
Mixed, incl. DDE transposase sub-family, and Multicopper oxidases, conserved site: APA95154.1, APA97805.1, APA98583.1, APB00303.1, APB00846.1, APB01448.1
Uncharacterized: APB01114.1, APB01115.1, APB01116.1, APB01117.1, APB01119.1
Mixed, incl. Phosphatidic acid phosphatase type 2/haloperoxidase, and Enoyl-CoA hydratase, C-terminal: APA95519.1, APA95520.1, APA95521.1, vcpO, APA96811.1, APA96812.1
Queuosine metabolic process, and 4Fe-4S single cluster domain: APA98737.1, queG, APA98739.1, APA98740.1, APA98741.1
Mixed, incl. Fluoride transmembrane transport, and Flavodoxin, conserved site: APA98382.1, APA98383.1, APA98384.1, APB00666.1, APB00667.1, APB00670.1, APB00671.1
Mixed, incl. Response to hypoxia, and Sigma 54 modulation/S30EA ribosomal protein C terminus: APA95029.1, APA96088.1, APA96420.1, APA96423.1, APA96424.1, APA96425.1, hemG, APA97739.1, APA97762.1, APA97764.1, APA97765.1, APA97766.1, APA97775.1, pfkB, APA97778.1, APA97804.1, APA98348.1, APA98349.1, APA98350.1, APA98351.1, APA98358.1, APA98359.1, APA98360.1, APA98361.1, APA98362.1, APA98363.1, APA98364.1, APA98375.1, APA98376.1, APA98377.1, APA98378.1, APA98379.1, APA98381.1, APA98385.1, APA98387.1, APA98388.1, APA98393.1, APA98400.1, APA98401.1, APA98402.1, APA98403.1, APA98404.1, APA98414.1, APA98417.1, APA98418.1, APA98419.1, APA98719.1, APA98721.1, APA98723.1, APA98727.1, APA98728.1, APA98735.1, APA99003.1, APA99004.1, APA99097.1, APA99098.1, APB00359.1
Mixed, incl. Response to hypoxia, and Cellular response to iron ion starvation: APA95029.1, APA96088.1, APA97739.1, APA97762.1, APA97764.1, APA97765.1, APA97766.1, APA97775.1, pfkB, APA97778.1, APA97804.1, APA98348.1, APA98349.1, APA98358.1, APA98359.1, APA98360.1, APA98361.1, APA98362.1, APA98363.1, APA98364.1, APA98375.1, APA98376.1, APA98377.1, APA98378.1, APA98379.1, APA98381.1, APA98385.1, APA98387.1, APA98388.1, APA98393.1, APA98414.1, APA98417.1, APA98418.1, APA98419.1, APA98723.1, APA98727.1, APA98728.1, APA98735.1, APA99003.1, APA99004.1, APA99097.1, APA99098.1, APB00359.1
Mixed, incl. Response to hypoxia, and Cellular response to iron ion starvation: APA95029.1, APA96088.1, APA97739.1, APA97762.1, APA97764.1, APA97765.1, APA97766.1, APA97775.1, pfkB, APA97778.1, APA97804.1, APA98348.1, APA98349.1, APA98361.1, APA98362.1, APA98364.1, APA98375.1, APA98376.1, APA98377.1, APA98378.1, APA98379.1, APA98381.1, APA98385.1, APA98387.1, APA98388.1, APA98393.1, APA98414.1, APA98417.1, APA98418.1, APA98419.1, APA98723.1, APA98727.1, APA98728.1, APA98735.1, APA99003.1, APA99004.1, APB00359.1
Response to hypoxia, and Cellular response to iron ion starvation: APA95029.1, APA96088.1, APA97739.1, APA97762.1, APA97775.1, pfkB, APA97778.1, APA98348.1, APA98349.1, APA98361.1, APA98362.1, APA98375.1, APA98376.1, APA98377.1, APA98378.1, APA98379.1, APA98381.1, APA98385.1, APA98387.1, APA98388.1, APA98393.1, APA98414.1, APA98417.1, APA98723.1, APA98727.1, APA98728.1, APA98735.1, APB00359.1
Mixed, incl. Response to hypoxia, and Erythromycin esterase: APA96088.1, APA97762.1, APA97775.1, pfkB, APA98349.1, APA98361.1, APA98362.1, APA98375.1, APA98376.1, APA98377.1, APA98378.1, APA98379.1, APA98381.1, APA98385.1, APA98387.1, APA98414.1, APA98417.1, APA98727.1, APA98728.1, APA98735.1, APB00359.1
Mixed, incl. Erythromycin esterase, and Response to hypoxia: APA96088.1, APA97775.1, pfkB, APA98349.1, APA98361.1, APA98362.1, APA98375.1, APA98376.1, APA98377.1, APA98378.1, APA98379.1, APA98387.1, APA98417.1, APA98728.1, APA98735.1
Mixed, incl. [protein-PII] uridylyltransferase activity, and Ribosome hibernation promotion factor-like: APA97775.1, pfkB, APA98349.1, APA98362.1, APA98417.1, APA98735.1
Mixed, incl. Probable membrane protein MT1774/Rv1733c-like, and Nitroreductase: APA98375.1, APA98376.1, APA98377.1, APA98378.1, APA98379.1
